Glycosaminoglycan degradation - Corvus cornix (hooded crow)
KEGG pathway ccw00531
Organism: Corvus cornix (hooded crow) (Eukaryotes > Animals > Birds > Passeriformes)
Genes are placed on KEGG's reference pathway by orthology. The organism may not use every step.
Class: Metabolism > Glycan biosynthesis and metabolism

Heparan sulfate degradation (module M00078, complete in this genome)
(1) Heparan sulfate <=> (GlcA)2 (GlcN)1 (GlcNAc)1 (LIdoA)1 (S)4. Heparan sulfate + H2O <=> Heparan sulfate + G13034 (R07811, EC 3.2.1.166, 3.2.1.-). Catalysed by heparanase: HPSE (104697252); heparanase 2: HPSE2 (109145966).
(2) (GlcA)2 (GlcN)1 (GlcNAc)1 (LIdoA)1 (S)4 => (GlcA)2 (GlcN)1 (GlcNAc)1 (LIdoA)1 (S)3. G13034 + H2O <=> G13035 + Sulfate (R07812, EC 3.1.6.13). Catalysed by iduronate 2-sulfatase: IDS (104691675).
(3) (GlcA)2 (GlcN)1 (GlcNAc)1 (LIdoA)1 (S)3 => (GlcA)2 (GlcN)1 (GlcNAc)1 (S)3. G13035 + H2O <=> G13036 + L-Iduronic acid (R07813, EC 3.2.1.76). Catalysed by L-iduronidase: IDUA (120411475).
(4) (GlcA)2 (GlcN)1 (GlcNAc)1 (S)3 => (GlcA)2 (GlcN)1 (GlcNAc)1 (S)2. G13036 + H2O <=> G13037 + Sulfate (R07814, EC 3.10.1.1). Catalysed by N-sulfoglucosamine sulfohydrolase: SGSH (104698239).
(5) (GlcA)2 (GlcN)1 (GlcNAc)1 (S)2 => (GlcA)2 (GlcNAc)2 (S)2. Acetyl-CoA + G13037 <=> CoA + G13038 (R07815, EC 2.3.1.78). Catalysed by heparan-alpha-glucosaminide N-acetyltransferase: HGSNAT (104697135).
(6) (GlcA)2 (GlcNAc)2 (S)2 => (GlcA)2 (GlcNAc)1 (S)2. G13038 + H2O <=> G13039 + N-Acetyl-D-glucosamine (R07816, EC 3.2.1.50). Catalysed by alpha-N-acetylglucosaminidase: NAGLU (120411301).
(7) (GlcA)2 (GlcNAc)1 (S)2 => (GlcA)2 (GlcNAc)1 (S)1. Reaction R07817. No gene is listed for this step.
(8) (GlcA)2 (GlcNAc)1 (S)1 => (GlcA)1 (GlcNAc)1 (S)1. G13040 + H2O <=> G09660 + D-Glucuronate (R07818, EC 3.2.1.31). Catalysed by beta-glucuronidase: GUSB (104691082).
(9) (GlcA)1 (GlcNAc)1 (S)1 => (GlcA)1 (GlcNAc)1. G09660 + H2O <=> G02632 + Sulfate (R07819, EC 3.1.6.14). Catalysed by N-acetylglucosamine-6-sulfatase: GNS (104698460).

Keratan sulfate degradation (module M00079, complete in this genome)
(1) Keratan sulfate => (Gal)2 (GlcNAc)2 (S)3. Reaction R07805. No gene is listed for this step.
(2) (Gal)2 (GlcNAc)2 (S)3 => (Gal)2 (GlcNAc)2 (S)2. G01945 + H2O <=> G01977 + Sulfate (R07806, EC 3.1.6.4). Catalysed by N-acetylgalactosamine-6-sulfatase: GALNS (104691852).
(3) (Gal)2 (GlcNAc)2 (S)2 => (Gal)1 (GlcNAc)2 (S)2. G01977 + H2O <=> G13073 + D-Galactose (R07807, EC 3.2.1.23). Catalysed by beta-galactosidase: GLB1 (104688996).
(4) (Gal)1 (GlcNAc)2 (S)2 => (Gal)1 (GlcNAc)2 (S)1. G13073 + H2O <=> G13074 + Sulfate (R07808, EC 3.1.6.14). Catalysed by N-acetylglucosamine-6-sulfatase: GNS.
(5) (Gal)1 (GlcNAc)2 (S)1 => (Gal)1 (GlcNAc)1 (S)1. G13074 + H2O <=> G01391 + N-Acetyl-D-glucosamine (R07809, EC 3.2.1.52). Catalysed by hexosaminidase: HEXB (104685139), HEXA (104697509).
Alternative to steps 4-5: (Gal)1 (GlcNAc)2 (S)2 => (Gal)1 (GlcNAc)1 (S)1. G13073 + H2O <=> G01391 + N-Acetyl-D-glucosamine 6-sulfate (R07810, EC 3.2.1.52). Catalysed by hexosaminidase: HEXB, HEXA.

Dermatan sulfate degradation (module M00076, complete in this genome)
(1) Dermatan sulfate => (GalNAc)2 (GlcA)1 (LIdoA)1 (S)3. Reaction R07820. No gene is listed for this step.
(2) (GalNAc)2 (GlcA)1 (LIdoA)1 (S)3 => (GalNAc)2 (GlcA)1 (LIdoA)1 (S)2. G13041 + H2O <=> G13042 + Sulfate (R07821, EC 3.1.6.13). Catalysed by iduronate 2-sulfatase: IDS.
(3) (GalNAc)2 (GlcA)1 (LIdoA)1 (S)2 => (GalNAc)2 (GlcA)1 (S)2. G13042 + H2O <=> G12336 + L-Iduronic acid (R07822, EC 3.2.1.76). Catalysed by L-iduronidase: IDUA.
(4) (GalNAc)2 (GlcA)1 (S)2 => (GalNAc)2 (GlcA)1 (S)1. G12336 + H2O <=> G13043 + Sulfate (R07823, EC 3.1.6.12). Catalysed by arylsulfatase B: ARSB (104695689).
(5) (GalNAc)2 (GlcA)1 (S)1 => DWA-2. G13043 + H2O <=> DWA-2 + N-Acetylgalactosamine (R07824, EC 3.2.1.35). Catalysed by hyaluronoglucosaminidase: HYAL1 (104683216), HYAL2 (104683435), HYAL4 (104686903), SPAM1 (104686823), HYAL3 (120410683).

Further reactions
(GalNAc)2 (GlcA)1 (S)2 => DWA-2. G12336 + H2O <=> DWA-2 + N-Acetylgalactosamine 4-sulfate (R07825, EC 3.2.1.35). Catalysed by hyaluronoglucosaminidase: HYAL1, HYAL2, HYAL4, SPAM1, HYAL3.
Hyaluronic acid => (GlcA)2 (GlcNAc)2. Hyaluronic acid + H2O <=> Hyaluronic acid + G00526 (R10905, EC 3.2.1.35). Catalysed by hyaluronoglucosaminidase: HYAL1, HYAL2, HYAL4, SPAM1, HYAL3.
(GlcA)2 (GlcNAc)2 => (GlcA)1 (GlcNAc)2. G00526 + H2O <=> G00711 + D-Glucuronate (R10830, EC 3.2.1.31). Catalysed by beta-glucuronidase: GUSB.

Modules complete in this genome
Dermatan sulfate degradation (M00076)
Chondroitin sulfate degradation (M00077)
Heparan sulfate degradation (M00078)
Keratan sulfate degradation (M00079)
